Organism: Leifsonia soli. Proteins placed by automatic annotation (unreviewed entries).

Sub-pathway: D-glyceraldehyde 3-phosphate and glycerone phosphate from D-glucose
Step 2 of 4: glucose-6-phosphate isomerase (EC 5.3.1.9). Genes: pgi (BJ963_001126, A0A852SXJ9)
  alpha-D-glucose 6-phosphate = beta-D-fructose 6-phosphate [RHEA:11816]
Step 3 of 4: 6-phosphofructokinase (EC 2.7.1.11). Genes: pfkA (BJ963_000451, A0A852SW60)
  beta-D-fructose 6-phosphate + ATP = beta-D-fructose 1,6-bisphosphate + ADP + H(+) [RHEA:16109]
Step 4 of 4: fructose-bisphosphate aldolase (EC 4.1.2.13). Genes: BJ963_001520 (A0A852SZC9)
  beta-D-fructose 1,6-bisphosphate = D-glyceraldehyde 3-phosphate + dihydroxyacetone phosphate [RHEA:14729]

Sub-pathway: D-glyceraldehyde 3-phosphate from glycerone phosphate
Step 1 of 1: triose-phosphate isomerase (EC 5.3.1.1). Genes: tpiA (BJ963_001133, A0A852SYH7)
  D-glyceraldehyde 3-phosphate = dihydroxyacetone phosphate [RHEA:18585]

Sub-pathway: pyruvate from D-glyceraldehyde 3-phosphate
Step 2 of 5: phosphoglycerate kinase (EC 2.7.2.3). Genes: pgk (BJ963_001134, A0A852SY23)
  (2R)-3-phosphoglycerate + ATP = (2R)-3-phospho-glyceroyl phosphate + ADP [RHEA:14801]
Step 3 of 5: phosphoglycerate mutase (2,3-diphosphoglycerate-dependent) (EC 5.4.2.11); phosphoglycerate mutase (2,3-diphosphoglycerate-independent) (EC 5.4.2.12). Genes: gpmA (BJ963_001792, A0A852T050)
  (2R)-2-phosphoglycerate = (2R)-3-phosphoglycerate [RHEA:15901]
Step 4 of 5: phosphopyruvate hydratase (EC 4.2.1.11). Genes: eno (BJ963_001567, A0A852SY15)
  (2R)-2-phosphoglycerate = phosphoenolpyruvate + H2O [RHEA:10164]
Step 5 of 5: pyruvate kinase (EC 2.7.1.40). Genes: BJ963_001170 (A0A852SY97)
  pyruvate + ATP = phosphoenolpyruvate + ADP + H(+) [RHEA:18157]

Pathway: glycolysis (carbohydrate degradation) in Leifsonia soli.
